# Vesicle trafficking > post-Golgi trafficking > vesicle tethering > TRAPP-II complex-specific components

Organism: Fragaria vesca
Source: MapMan bin assignment (PLAZA 5.0)

Vesicle trafficking > post-Golgi trafficking > vesicle tethering > TRAPP-II complex-specific components > component TRS120/VAN4 (1):
- FvH4_2g28290

Vesicle trafficking > post-Golgi trafficking > vesicle tethering > TRAPP-II complex-specific components > component TRS130/CLUB (1):
- FvH4_3g20750

Vesicle trafficking > post-Golgi trafficking > vesicle tethering > TRAPP-II complex-specific components > component TRAPPC2L (1):
FvH4_2g15500

Vesicle trafficking > post-Golgi trafficking > vesicle tethering > TRAPP-II complex-specific components > component TRAPPC13 (1):
- FvH4_3g04870

Vesicle trafficking > post-Golgi trafficking > vesicle tethering > TRAPP-II complex-specific components > plant-specific component TRIPP (1):
- FvH4_4g31960

Identifier: 22.3.4.6
Parent bin: Vesicle trafficking > post-Golgi trafficking > vesicle tethering
Child terms with annotated genes: Vesicle trafficking > post-Golgi trafficking > vesicle tethering > TRAPP-II complex-specific components > component TRS120/VAN4 (1); Vesicle trafficking > post-Golgi trafficking > vesicle tethering > TRAPP-II complex-specific components > component TRS130/CLUB (1); Vesicle trafficking > post-Golgi trafficking > vesicle tethering > TRAPP-II complex-specific components > component TRAPPC2L (1); Vesicle trafficking > post-Golgi trafficking > vesicle tethering > TRAPP-II complex-specific components > component TRAPPC13 (1); Vesicle trafficking > post-Golgi trafficking > vesicle tethering > TRAPP-II complex-specific components > plant-specific component TRIPP (1)
